# Chloroalkane and chloroalkene degradation - Nitrosopumilus oxyclinae
KEGG pathway nox00625
Organism: Nitrosopumilus oxyclinae (Prokaryotes > Archaea > Nitrososphaerota > Nitrosopumilus)
Projected from a reference pathway through KEGG orthologs, so not all of it need apply to this organism.
Class: Metabolism > Xenobiotics biodegradation and metabolism

[Reactions]
  trans-3-Chloro-2-propene-1-ol => trans-3-Chloroallyl aldehyde. trans-3-Chloro-2-propene-1-ol + NAD+ <=> trans-3-Chloroallyl aldehyde + NADH + H+ (R05233, EC 1.1.1.1). Catalysed by alcohol dehydrogenase, propanol-preferring: C5F49_02840, C5F49_06540.
  cis-3-Chloro-2-propene-1-ol => cis-3-Chloroallyl aldehyde. cis-3-Chloro-2-propene-1-ol + NAD+ <=> cis-3-Chloroallyl aldehyde + NADH + H+ (R05234, EC 1.1.1.1). Catalysed by alcohol dehydrogenase, propanol-preferring: C5F49_02840, C5F49_06540.
